Organism: Papaver somniferum

Inferred computationally, by protein orthology, from the curated rice pathway; names of forms and residue numbers follow that pathway's proteins.

Steps, following the curated links (steps without a link are placed after those that make their inputs), forming a cycle whose starting point here is arbitrary:

Step 1. UTP--glucose-1-phosphate uridylyltransferase
PPi + UDP-Glc => G1P + UTP
Location: cytosol
Enzyme or catalyst: Homologues of UTP--glucose-1-phosphate uridylyltransferase (LOC_OS01G15910.1), UTP:glucose-1-phosphate uridylyltransferase activity (EC 2.7.7.9)
Where:
  UDP-Glc = UDP-alpha-D-glucose(2-)
  G1P = alpha-D-glucose 1-phosphate(2-)
  Homologues of UTP--glucose-1-phosphate uridylyltransferase (LOC_OS01G15910.1) = any of LOC113298328, LOC113303175
Follows, from another pathway: Phosphoglucomutase
Followed by: step 3, step 2
Leads on, in another pathway, to: Phosphoglucomutase; Sucrose-phosphate synthase; Phosphoglucomutase (plastid stroma)

Step 2. UDP-glucose 4-epimerase
UDP-Gal => UDP-Glc
Location: cytosol
Enzyme or catalyst: UDP-glucose 4-epimerase, UDP-glucose 4-epimerase activity (EC 5.1.3.2)
Where:
  UDP-Gal = UDP-alpha-D-galactose(2-)
  UDP-glucose 4-epimerase = any of Homologues of UDP-glucose 4-epimerase (LOC_OS09G35800.1), Homologues of NAD dependent epimerase/dehydratase family protein (LOC_OS09G15420.1)
  Homologues of UDP-glucose 4-epimerase (LOC_OS09G35800.1) = any of LOC113274885, LOC113304440
  Homologues of NAD dependent epimerase/dehydratase family protein (LOC_OS09G15420.1) = any of LOC113358475, LOC113322985
Followed by: step 3, step 1

Step 3. Sucrose synthase
Fru + UDP-Glc => Suc + UDP
Location: cytosol
Enzyme or catalyst: LOC113355249, sucrose synthase activity (EC 2.4.1.13)
Where:
  Fru = D-fructose
  Suc = sucrose
Followed by: step 1

Step 4. Galactokinase
ATP + Gal => Gal1P + ADP
Location: cytosol
Enzyme or catalyst: Homologues of GHMP kinases ATP-binding protein (LOC_OS03G61710.1), galactokinase activity (EC 2.7.1.6)
Where:
  Gal = aldehydo-D-galactose
  Gal1P = alpha-D-galactose 1-phosphate
  Homologues of GHMP kinases ATP-binding protein (LOC_OS03G61710.1) = any of LOC113346944, C5167_034698

Genes (9): C5167_034698, LOC113274885, LOC113298328, LOC113303175, LOC113304440, LOC113322985, LOC113346944, LOC113355249, LOC113358475

Name of the pathway: Galactose degradation II
Plant Reactome R-PSO-1119452; GO: beta-D-galactose catabolic process via UDP-galactose, Leloir pathway (GO:0033499)

Part of: Carbohydrate metabolism